Protein lipoylation via endogenous pathway in Luteibacter rhizovicinus

Class: Protein modification. Proteins placed by automatic annotation (unreviewed entries).

Sub-pathway: protein N(6)-(lipoyl)lysine from octanoyl-[acyl-carrier-protein]
Step 1 of 2: lipoyl(octanoyl) transferase (EC 2.3.1.181). Genes: lipB (EC912_11016, A0A4R3YHA6)
  octanoyl-[ACP] + L-lysyl-[protein] = N(6)-octanoyl-L-lysyl-[protein] + holo-[ACP] + H(+) [RHEA:17665]
Step 2 of 2: lipoyl synthase (EC 2.8.1.8). Genes: lipA (EC912_11017, A0A4R3YH28)
  [[Fe-S] cluster scaffold protein carrying a second [4Fe-4S](2+) cluster] + N(6)-octanoyl-L-lysyl-[protein] + 2 oxidized [2Fe-2S]-[ferredoxin] + 2 S-adenosyl-L-methionine + 4 H(+) = [[Fe-S] cluster scaffold protein] + N(6)-[(R)-dihydrolipoyl]-L-lysyl-[protein] + 4 Fe(3+) + 2 hydrogen sulfide + 2 5'-deoxyadenosine + 2 L-methionine + 2 reduced [2Fe-2S]-[ferredoxin] [RHEA:16585]
